Pathway: Purine metabolism - Olsenella uli
KEGG pathway ols00230
Organism: Olsenella uli (Prokaryotes > Bacteria > Actinomycetota > Olsenella)
Derived from the reference map by orthology, which does not show that the pathway is active here.
Class: Metabolism > Nucleotide metabolism

[De novo purine biosynthesis, PRPP + glutamine => IMP (module M00048, partly present)]
(1) 5-Phospho-alpha-D-ribose 1-diphosphate + L-Glutamine => 5-Phosphoribosylamine. 5-Phosphoribosylamine + Diphosphate + L-Glutamate <=> L-Glutamine + 5-Phospho-alpha-D-ribose 1-diphosphate + H2O (R01072, EC 2.4.2.14). Catalysed by amidophosphoribosyltransferase: Olsu_0036.
(2) 5-Phosphoribosylamine => 5'-Phosphoribosylglycinamide. ATP + 5-Phosphoribosylamine + Glycine <=> ADP + Orthophosphate + 5'-Phosphoribosylglycinamide (R04144, EC 6.3.4.13). Catalysed by phosphoribosylamine---glycine ligase: Olsu_0030.
(3) 5'-Phosphoribosylglycinamide => 5'-Phosphoribosyl-N-formylglycinamide. 10-Formyltetrahydrofolate + 5'-Phosphoribosylglycinamide <=> Tetrahydrofolate + 5'-Phosphoribosyl-N-formylglycinamide (R04325, EC 2.1.2.2). Catalysed by phosphoribosylglycinamide formyltransferase 1: Olsu_0038.
(4) 5'-Phosphoribosyl-N-formylglycinamide => 2-(Formamido)-N1-(5'-phosphoribosyl)acetamidine. ATP + 5'-Phosphoribosyl-N-formylglycinamide + L-Glutamine + H2O <=> ADP + Orthophosphate + 2-(Formamido)-N1-(5'-phosphoribosyl)acetamidine + L-Glutamate (R04463, EC 6.3.5.3). Catalysed by phosphoribosylformylglycinamidine synthase: Olsu_1559.
(5) 2-(Formamido)-N1-(5'-phosphoribosyl)acetamidine => Aminoimidazole ribotide. ATP + 2-(Formamido)-N1-(5'-phosphoribosyl)acetamidine <=> ADP + Orthophosphate + Aminoimidazole ribotide (R04208, EC 6.3.3.1). Catalysed by phosphoribosylformylglycinamidine cyclo-ligase: Olsu_0037.
(6) Aminoimidazole ribotide => 5-Carboxyamino-1-(5-phospho-D-ribosyl)imidazole. Reaction R07404. No gene is listed for this step.
(7) 5-Carboxyamino-1-(5-phospho-D-ribosyl)imidazole <=> 1-(5-Phospho-D-ribosyl)-5-amino-4-imidazolecarboxylate (R07405, EC 5.4.99.18). Catalysed by 5-(carboxyamino)imidazole ribonucleotide mutase: Olsu_0034.
(8) 1-(5-Phospho-D-ribosyl)-5-amino-4-imidazolecarboxylate <=> 1-(5'-Phosphoribosyl)-5-amino-4-(N-succinocarboxamide)-imidazole. ATP + 1-(5-Phospho-D-ribosyl)-5-amino-4-imidazolecarboxylate + L-Aspartate <=> ADP + Orthophosphate + 1-(5'-Phosphoribosyl)-5-amino-4-(N-succinocarboxamide)-imidazole (R04591, EC 6.3.2.6). Catalysed by phosphoribosylaminoimidazole-succinocarboxamide synthase: Olsu_1760.
(9) 1-(5'-Phosphoribosyl)-5-amino-4-(N-succinocarboxamide)-imidazole <=> 1-(5'-Phosphoribosyl)-5-amino-4-imidazolecarboxamide. 1-(5'-Phosphoribosyl)-5-amino-4-(N-succinocarboxamide)-imidazole <=> Fumarate + 1-(5'-Phosphoribosyl)-5-amino-4-imidazolecarboxamide (R04559, EC 4.3.2.2). Catalysed by adenylosuccinate lyase: Olsu_1764.
(10) 1-(5'-Phosphoribosyl)-5-amino-4-imidazolecarboxamide => 1-(5'-Phosphoribosyl)-5-formamido-4-imidazolecarboxamide. 10-Formyltetrahydrofolate + 1-(5'-Phosphoribosyl)-5-amino-4-imidazolecarboxamide <=> Tetrahydrofolate + 1-(5'-Phosphoribosyl)-5-formamido-4-imidazolecarboxamide (R04560, EC 2.1.2.3). Catalysed by phosphoribosylaminoimidazolecarboxamide formyltransferase / IMP cyclohydrolase: Olsu_0338.
(11) 1-(5'-Phosphoribosyl)-5-formamido-4-imidazolecarboxamide <=> IMP. IMP + H2O <=> 1-(5'-Phosphoribosyl)-5-formamido-4-imidazolecarboxamide (R01127, EC 3.5.4.10). Catalysed by phosphoribosylaminoimidazolecarboxamide formyltransferase / IMP cyclohydrolase: Olsu_0338; IMP cyclohydrolase: Olsu_0339.

[Guanine ribonucleotide biosynthesis, IMP => GDP,GTP (module M00050, partly present)]
(1) IMP => Xanthosine 5'-phosphate. IMP + NAD+ + H2O <=> Xanthosine 5'-phosphate + NADH + H+ (R01130, EC 1.1.1.205). Catalysed by IMP dehydrogenase: Olsu_1037.
(2) Xanthosine 5'-phosphate => GMP. ATP + Xanthosine 5'-phosphate + Ammonia <=> AMP + Diphosphate + GMP (R01230, EC 6.3.5.2). Catalysed by GMP synthase (glutamine-hydrolysing): Olsu_0201. Alternatively: ATP + Xanthosine 5'-phosphate + L-Glutamine + H2O <=> AMP + Diphosphate + GMP + L-Glutamate (R01231, EC 6.3.5.2). Catalysed by GMP synthase (glutamine-hydrolysing): Olsu_0201.
(3) GMP <=> GDP. ATP + GMP <=> ADP + GDP (R00332, EC 2.7.4.8). Catalysed by guanylate kinase: Olsu_0986.
(4) GDP <=> GTP. Reaction R00330. No gene is listed for this step.

[Adenine ribonucleotide biosynthesis, IMP => ADP,ATP (module M00049, partly present)]
(1) IMP => N6-(1,2-Dicarboxyethyl)-AMP. GTP + IMP + L-Aspartate <=> GDP + Orthophosphate + N6-(1,2-Dicarboxyethyl)-AMP (R01135, EC 6.3.4.4). Catalysed by adenylosuccinate synthase: Olsu_0028.
(2) N6-(1,2-Dicarboxyethyl)-AMP => AMP. N6-(1,2-Dicarboxyethyl)-AMP <=> Fumarate + AMP (R01083, EC 4.3.2.2). Catalysed by adenylosuccinate lyase: Olsu_1764.
(3) AMP <=> ADP. ATP + AMP <=> 2 ADP (R00127, EC 2.7.4.3). Catalysed by adenylate kinase: Olsu_1588.
(4) ADP <=> ATP. Reaction R00331. No gene is listed for this step.

[Further reactions]
* Adenosine => Inosine. Adenosine + H2O <=> Inosine + Ammonia (R01560, EC 3.5.4.4). Catalysed by purine-nucleoside/S-methyl-5'-thioadenosine phosphorylase / adenosine deaminase: Olsu_1093.
* Inosine <=> Hypoxanthine. Inosine + Orthophosphate <=> Hypoxanthine + alpha-D-Ribose 1-phosphate (R01863, EC 2.4.2.1). Catalysed by purine-nucleoside phosphorylase: Olsu_1422; purine-nucleoside phosphorylase: Olsu_0190, Olsu_1460; purine-nucleoside/S-methyl-5'-thioadenosine phosphorylase / adenosine deaminase: Olsu_1093.
* Guanosine <=> Guanine. Guanosine + Orthophosphate <=> Guanine + alpha-D-Ribose 1-phosphate (R02147, EC 2.4.2.1). Catalysed by purine-nucleoside phosphorylase: Olsu_1422; purine-nucleoside phosphorylase: Olsu_0190, Olsu_1460; purine-nucleoside/S-methyl-5'-thioadenosine phosphorylase / adenosine deaminase: Olsu_1093.
* D-Ribose 5-phosphate => 5-Phospho-alpha-D-ribose 1-diphosphate. ATP + D-Ribose 5-phosphate <=> AMP + 5-Phospho-alpha-D-ribose 1-diphosphate (R01049, EC 2.7.6.1). Catalysed by ribose-phosphate pyrophosphokinase: Olsu_1566.
* 1-(5'-Phosphoribosyl)-5-amino-4-imidazolecarboxamide <=> 5-Amino-4-imidazolecarboxyamide. 1-(5'-Phosphoribosyl)-5-amino-4-imidazolecarboxamide + Diphosphate <=> 5-Amino-4-imidazolecarboxyamide + 5-Phospho-alpha-D-ribose 1-diphosphate (R04378, EC 2.4.2.7). Catalysed by adenine phosphoribosyltransferase: Olsu_0942.
* Adenine => Hypoxanthine. Adenine + H2O <=> Hypoxanthine + Ammonia (R01244, EC 3.5.4.2). Catalysed by adenine deaminase: Olsu_1731.
* Hypoxanthine => IMP. IMP + Diphosphate <=> Hypoxanthine + 5-Phospho-alpha-D-ribose 1-diphosphate (R01132, EC 2.4.2.8). Catalysed by hypoxanthine phosphoribosyltransferase: Olsu_0092.
* Adenine <=> Deoxyadenosine. Deoxyadenosine + Orthophosphate <=> Adenine + 2-Deoxy-D-ribose 1-phosphate (R02557, EC 2.4.2.1). Catalysed by purine-nucleoside phosphorylase: Olsu_1422; purine-nucleoside phosphorylase: Olsu_0190, Olsu_1460.
* dAMP <=> dADP. ATP + dAMP <=> ADP + dADP (R01547, EC 2.7.4.3). Catalysed by adenylate kinase: Olsu_1588.
* dAMP <=> Deoxyadenosine. dAMP + H2O <=> Deoxyadenosine + Orthophosphate (R02088, EC 3.1.3.89). Catalysed by 5'-deoxynucleotidase: Olsu_0364.
* Deoxyinosine <=> Hypoxanthine. Deoxyinosine + Orthophosphate <=> Hypoxanthine + 2-Deoxy-D-ribose 1-phosphate (R02748, EC 2.4.2.1). Catalysed by purine-nucleoside phosphorylase: Olsu_1422; purine-nucleoside phosphorylase: Olsu_0190, Olsu_1460.
* AMP <=> Adenine. AMP + Diphosphate <=> Adenine + 5-Phospho-alpha-D-ribose 1-diphosphate (R00190, EC 2.4.2.7). Catalysed by adenine phosphoribosyltransferase: Olsu_0942.
* Inosine <=> IMP. ATP + Inosine <=> ADP + IMP (R01131, EC 2.7.1.73). Catalysed by nucleoside kinase: Olsu_1249.
* Adenosine <=> Adenine. Adenosine + Orthophosphate <=> Adenine + alpha-D-Ribose 1-phosphate (R01561, EC 2.4.2.1). Catalysed by purine-nucleoside phosphorylase: Olsu_1422; purine-nucleoside phosphorylase: Olsu_0190, Olsu_1460; purine-nucleoside/S-methyl-5'-thioadenosine phosphorylase / adenosine deaminase: Olsu_1093.
* Xanthine => Xanthosine 5'-phosphate. Xanthosine 5'-phosphate + Diphosphate <=> Xanthine + 5-Phospho-alpha-D-ribose 1-diphosphate (R02142, EC 2.4.2.8). Catalysed by hypoxanthine phosphoribosyltransferase: Olsu_0092.
* Xanthosine <=> Xanthine. Xanthosine + Orthophosphate <=> Xanthine + alpha-D-Ribose 1-phosphate (R02297, EC 2.4.2.1). Catalysed by purine-nucleoside phosphorylase: Olsu_1422; purine-nucleoside phosphorylase: Olsu_0190, Olsu_1460.
* (S)-Ureidoglycolate => Oxalureate. (S)-Ureidoglycolate + NAD+ <=> Oxalureate + NADH + H+ (R02935, EC 1.1.1.350). Catalysed by ureidoglycolate dehydrogenase (NAD+): Olsu_1381.
* Carbamoyl phosphate => HCO3- + Ammonia. ATP + Ammonia + HCO3- <=> ADP + Carbamoyl phosphate + H2O (R00150, EC 2.7.2.2). Catalysed by carbamate kinase: Olsu_1748.
* (S)-Ureidoglycolate => Oxalureate. (S)-Ureidoglycolate + NADP+ <=> Oxalureate + NADPH + H+ (R02936, EC 1.1.1.154). Catalysed by ureidoglycolate dehydrogenase (NAD+): Olsu_1381.
* ATP => dATP. ATP + Formate <=> dATP + CO2 + H2O (R11634, EC 1.1.98.6). Catalysed by ribonucleoside-triphosphate reductase (formate): Olsu_1499.
* GMP <=> Guanosine. ATP + Guanosine <=> ADP + GMP (R01228, EC 2.7.1.73). Catalysed by nucleoside kinase: Olsu_1249.
* Guanine => GMP. GMP + Diphosphate <=> Guanine + 5-Phospho-alpha-D-ribose 1-diphosphate (R01229, EC 2.4.2.8). Catalysed by hypoxanthine phosphoribosyltransferase: Olsu_0092.
* dGTP => dGMP. dGTP + H2O <=> dGMP + Diphosphate (R01855, EC 3.6.1.-). Catalysed by XTP/dITP diphosphohydrolase: Olsu_1683.
* dGMP <=> Deoxyguanosine. dGMP + H2O <=> Deoxyguanosine + Orthophosphate (R01968, EC 3.1.3.89). Catalysed by 5'-deoxynucleotidase: Olsu_0364.
* dGMP <=> dGDP. ATP + dGMP <=> ADP + dGDP (R02090, EC 2.7.4.8). Catalysed by guanylate kinase: Olsu_0986.
* N6-Succino-2-amino-2'-deoxyadenylate => dZMP. N6-Succino-2-amino-2'-deoxyadenylate <=> dZMP + Fumarate (R12851, EC 4.3.2.2). Catalysed by adenylosuccinate lyase: Olsu_1764.
* dZMP => dZDP. dZMP + ATP <=> dZDP + ADP (R12852, EC 2.7.4.8). Catalysed by guanylate kinase: Olsu_0986.
* Deoxyguanosine <=> Guanine. Deoxyguanosine + Orthophosphate <=> Guanine + 2-Deoxy-D-ribose 1-phosphate (R01969, EC 2.4.2.1). Catalysed by purine-nucleoside phosphorylase: Olsu_1422; purine-nucleoside phosphorylase: Olsu_0190, Olsu_1460.
* dGTP => Deoxyguanosine. dGTP + H2O <=> Deoxyguanosine + Triphosphate (R01856, EC 3.1.5.1). Catalysed by dGTPase: Olsu_0884, Olsu_1133.
* GTP => Guanosine 3'-diphosphate 5'-triphosphate. ATP + GTP <=> AMP + Guanosine 3'-diphosphate 5'-triphosphate (R00429, EC 2.7.6.5). Catalysed by GTP diphosphokinase / guanosine-3',5'-bis(diphosphate) 3'-diphosphatase: Olsu_0736; GTP pyrophosphokinase: Olsu_1221.
* Guanosine 3'-diphosphate 5'-triphosphate <=> Guanosine 3',5'-bis(diphosphate). Guanosine 3'-diphosphate 5'-triphosphate + H2O <=> Guanosine 3',5'-bis(diphosphate) + Orthophosphate (R03409, EC 3.6.1.11, 3.6.1.40). Catalysed by exopolyphosphatase / guanosine-5'-triphosphate,3'-diphosphate pyrophosphatase: Olsu_1700.
* Guanosine 3',5'-bis(diphosphate) <=> GDP. Guanosine 3',5'-bis(diphosphate) + H2O <=> GDP + Diphosphate (R00336, EC 3.1.7.2). Catalysed by GTP diphosphokinase / guanosine-3',5'-bis(diphosphate) 3'-diphosphatase: Olsu_0736.
* GTP => dGTP. GTP + Formate <=> dGTP + CO2 + H2O (R11633, EC 1.1.98.6). Catalysed by ribonucleoside-triphosphate reductase (formate): Olsu_1499.
* ITP => IMP. ITP + H2O <=> IMP + Diphosphate (R00720, EC 3.6.1.66). Catalysed by XTP/dITP diphosphohydrolase: Olsu_1683.
* ADP-ribose => D-Ribose 5-phosphate. ADP-ribose + H2O <=> AMP + D-Ribose 5-phosphate (R01054, EC 3.6.1.13, 3.6.1.-). Catalysed by ADP-ribose diphosphatase: Olsu_0031, Olsu_0773.
* alpha-D-Ribose 1-phosphate <=> D-Ribose 5-phosphate (R01057, EC 5.4.2.2, 5.4.2.7). Catalysed by phosphoglucomutase: Olsu_0579; phosphopentomutase: Olsu_0189.
* XTP => Xanthosine 5'-phosphate. XTP + H2O <=> Xanthosine 5'-phosphate + Diphosphate (R02720, EC 3.6.1.66). Catalysed by XTP/dITP diphosphohydrolase: Olsu_1683.
* dITP => 2'-Deoxyinosine 5'-phosphate. dITP + H2O <=> 2'-Deoxyinosine 5'-phosphate + Diphosphate (R03531, EC 3.6.1.66). Catalysed by XTP/dITP diphosphohydrolase: Olsu_1683.

[Modules complete in this genome]
* PRPP biosynthesis, ribose-5P => PRPP (M00005)
